DTDP-L-rhamnose biosynthesis in Blastococcus aurantiacus

Class: Carbohydrate biosynthesis. Proteins placed by automatic annotation (unreviewed entries).

Other members. Genes: SAMN05660662_2910 (A0A1G7MT13)
